One subsystem of 480036.3 (emmamglass/ProbioticsAndWomensHealth), a genome-scale metabolic model of Nocardia blacklockiae: 21 reactions and 52 genes.
The model file names no subsystems; reactions are grouped by the subsystem or pathway that their identifiers have in BiGG, VMH, KEGG or MetaCyc, so a group may be only a fragment of its pathway.
Gene identifiers with a prefix, such as ngv:CDO52_07320, appear to be sequence matches in KEGG and can belong to other species.

1. 3-Hydroxyacyl-Coa Dehydrogenase (C12:0), EC 1.1.1.211, 1.1.1.35
   3-Oxododecanoyl-CoA + NADH + H+ <-> NAD + (S)-3-Hydroxydodecanoyl-CoA  (cytosol)
   Genes: ngv:CDO52_07320 or ntp:CRH09_02190 or nod:FOH10_24390 or cbw:RR42_s3042

2. Enoyl-Coa Hydratase (C12:0), EC 4.2.1.17, 4.2.1.74
   (S)-3-Hydroxydodecanoyl-CoA <-> H2O + (2E)-Dodecenoyl-CoA  (cytosol)
   Genes: nno:NONO_c03500 or nno:NONO_c62120 or ngv:CDO52_07320 or sok:D0B54_16600 or ntp:CRH09_02190 or fri:FraEuI1c_4268 or msal:DSM43276_00699 or sphr:BSY17_3460 or nno:NONO_c07390 or nno:NONO_c05110 or nno:NONO_c05250 or nsr:NS506_07230 or ntp:CRH09_28830 or noz:DMB37_25035 or ntp:CRH09_35660 or ntp:CRH09_24410 or rcr:NCTC10994_00943 or nsr:NS506_00351 or nsl:BOX37_18305 or ntp:CRH09_06825 or nsl:BOX37_18470 or dex:HWD60_13890 or mmi:MMAR_4758 or nno:NONO_c71900

3. 3-Hydroxyacyl-Coa Dehydrogenase (C14:0), EC 1.1.1.211, 1.1.1.35
   3-Oxotetradecanoyl-CoA + NADH + H+ <-> NAD + (S)-3-Hydroxytetradecanoyl-CoA  (cytosol)
   Genes: ngv:CDO52_07320 or ntp:CRH09_02190 or nod:FOH10_24390 or cbw:RR42_s3042

4. Enoyl-Coa Hydratase (C14:0), EC 4.2.1.17, 4.2.1.74
   (S)-3-Hydroxytetradecanoyl-CoA <-> H2O + (2E)-Tetradecenoyl-CoA  (cytosol)
   Genes: nno:NONO_c03500 or nno:NONO_c62120 or ngv:CDO52_07320 or sok:D0B54_16600 or ntp:CRH09_02190 or fri:FraEuI1c_4268 or msal:DSM43276_00699 or sphr:BSY17_3460 or nno:NONO_c07390 or nno:NONO_c05110 or nno:NONO_c05250 or nsr:NS506_07230 or ntp:CRH09_28830 or noz:DMB37_25035 or ntp:CRH09_35660 or ntp:CRH09_24410 or rcr:NCTC10994_00943 or nsr:NS506_00351 or nsl:BOX37_18305 or ntp:CRH09_06825 or nsl:BOX37_18470 or dex:HWD60_13890 or mmi:MMAR_4758 or nno:NONO_c71900

5. 3-Hydroxyacyl-Coa Dehydrogenase (C16:0), EC 1.1.1.211, 1.1.1.35
   3-Oxopalmitoyl-CoA + NADH + H+ <-> NAD + (S)-3-Hydroxyhexadecanoyl-CoA  (cytosol)
   Genes: ngv:CDO52_07320 or ntp:CRH09_02190 or nod:FOH10_24390 or cbw:RR42_s3042

6. Enoyl-Coa Hydratase (C16:0), EC 4.2.1.17, 4.2.1.74
   (S)-3-Hydroxyhexadecanoyl-CoA <-> H2O + (2E)-Hexadecenoyl-CoA  (cytosol)
   Genes: nno:NONO_c03500 or nno:NONO_c62120 or ngv:CDO52_07320 or sok:D0B54_16600 or ntp:CRH09_02190 or fri:FraEuI1c_4268 or msal:DSM43276_00699 or sphr:BSY17_3460 or nno:NONO_c07390 or nno:NONO_c05110 or nno:NONO_c05250 or nsr:NS506_07230 or ntp:CRH09_28830 or noz:DMB37_25035 or ntp:CRH09_35660 or ntp:CRH09_24410 or rcr:NCTC10994_00943 or nsr:NS506_00351 or nsl:BOX37_18305 or ntp:CRH09_06825 or nsl:BOX37_18470 or dex:HWD60_13890 or mmi:MMAR_4758 or nno:NONO_c71900

7. 3-ketoacyl-CoA thiolase, EC 2.3.1.16
   CoA + 3-Oxododecanoyl-CoA <-> Acetyl-CoA + Decanoyl-CoA  (cytosol)
   Genes: ntp:CRH09_32550 or nno:NONO_c43390 or nno:NONO_c13420 or ntp:CRH09_38785 or rcr:NCTC10994_03027 or nno:NONO_c10910

8. Acetyl-Coa C-Acyltransferase, Putative / 3-Ketoacyl-Coa Thiolase, Putative, EC 2.3.1.16, 2.3.1.9
   Acetyl-CoA + Butyryl-CoA <-> 3-Oxohexanoyl-CoA + CoA  (cytosol)
   Genes: dalk:DSCA_47930 or fre:Franean1_3389 or ntp:CRH09_02185 or ntp:CRH09_32550 or ntp:CRH09_03485 or reh:H16_A2148 or sjp:SJA_C1-02090 or nno:NONO_c42070 or nad:NCTC11293_00666 or ncy:NOCYR_1610 or ase:ACPL_5738 or nno:NONO_c05180 or nno:NONO_c43390 or nno:NONO_c74120 or nno:NONO_c13420 or ntp:CRH09_38785 or asd:AS9A_0436 or nno:NONO_c37230 or nno:NONO_c05320 or rcr:NCTC10994_03027 or nno:NONO_c10910 or ncy:NOCYR_4627 or bhz:ACR54_02418 or ntp:CRH09_07180 or gpo:GPOL_c45480

9. 3-Hydroxyacyl-Coa Dehydrogenase (C6:0), EC 1.1.1.211, 1.1.1.35
   NADH + H+ + 3-Oxohexanoyl-CoA <-> NAD + (S)-Hydroxyhexanoyl-CoA  (cytosol)
   Genes: ngv:CDO52_07320 or ntp:CRH09_02190 or nod:FOH10_24390 or cbw:RR42_s3042

10. Enoyl-Coa Hydratase (C6:0), EC 4.2.1.-, 4.2.1.17, 4.2.1.74
   (S)-Hydroxyhexanoyl-CoA <-> H2O + (2E)-Hexenoyl-CoA  (cytosol)
   Genes: nno:NONO_c03500 or nno:NONO_c62120 or ngv:CDO52_07320 or sok:D0B54_16600 or ntp:CRH09_02190 or fri:FraEuI1c_4268 or msal:DSM43276_00699 or sphr:BSY17_3460 or nno:NONO_c07390 or nno:NONO_c05110 or nno:NONO_c05250 or nsr:NS506_07230 or ntp:CRH09_28830 or noz:DMB37_25035 or ntp:CRH09_35660 or ntp:CRH09_24410 or rcr:NCTC10994_00943 or nsr:NS506_00351 or nsl:BOX37_18305 or ntp:CRH09_06825 or nsl:BOX37_18470 or dex:HWD60_13890 or mmi:MMAR_4758 or nno:NONO_c71900

11. 3-ketoacyl-CoA thiolase, EC 2.3.1.155, 2.3.1.16
   CoA + 3-Oxopalmitoyl-CoA <-> Acetyl-CoA + Myristoyl-CoA  (cytosol)
   Genes: ntp:CRH09_32550 or nno:NONO_c43390 or nno:NONO_c13420 or ntp:CRH09_38785 or rcr:NCTC10994_03027 or nno:NONO_c10910

12. Acetyl-Coa C-Acyltransferase, Putative / 3-Ketoacyl-Coa Thiolase, Putative, EC 2.3.1.16
   Acetyl-CoA + Hexanoyl-CoA <-> CoA + 3-Oxooctanoyl-CoA  (cytosol)
   Genes: ntp:CRH09_32550 or nno:NONO_c43390 or nno:NONO_c13420 or ntp:CRH09_38785 or rcr:NCTC10994_03027 or nno:NONO_c10910

13. 3-Hydroxyacyl-Coa Dehydrogenase (C8:0), EC 1.1.1.211, 1.1.1.35
   3-Oxooctanoyl-CoA + NADH + H+ <-> NAD + (S)-Hydroxyoctanoyl-CoA  (cytosol)
   Genes: ngv:CDO52_07320 or ntp:CRH09_02190 or nod:FOH10_24390 or cbw:RR42_s3042

14. Enoyl-Coa Hydratase (C8:0), EC 4.2.1.17, 4.2.1.74
   (S)-Hydroxyoctanoyl-CoA <-> H2O + (2E)-Octenoyl-CoA  (cytosol)
   Genes: nno:NONO_c03500 or nno:NONO_c62120 or ngv:CDO52_07320 or sok:D0B54_16600 or ntp:CRH09_02190 or fri:FraEuI1c_4268 or msal:DSM43276_00699 or sphr:BSY17_3460 or nno:NONO_c07390 or nno:NONO_c05110 or nno:NONO_c05250 or nsr:NS506_07230 or ntp:CRH09_28830 or noz:DMB37_25035 or ntp:CRH09_35660 or ntp:CRH09_24410 or rcr:NCTC10994_00943 or nsr:NS506_00351 or nsl:BOX37_18305 or ntp:CRH09_06825 or nsl:BOX37_18470 or dex:HWD60_13890 or mmi:MMAR_4758 or nno:NONO_c71900

15. 3-ketoacyl-CoA thiolase, EC 2.3.1.16
   CoA + 3-Oxotetradecanoyl-CoA <-> Acetyl-CoA + Lauroyl-CoA  (cytosol)
   Genes: ntp:CRH09_32550 or nno:NONO_c43390 or nno:NONO_c13420 or ntp:CRH09_38785 or rcr:NCTC10994_03027 or nno:NONO_c10910

16. 3-ketoacyl-CoA thiolase, EC 2.3.1.16
   3-Oxodecanoyl-CoA + CoA <-> Acetyl-CoA + Octanoyl-CoA  (cytosol)
   Genes: ntp:CRH09_32550 or nno:NONO_c43390 or nno:NONO_c13420 or ntp:CRH09_38785 or rcr:NCTC10994_03027 or nno:NONO_c10910

17. Palmitoyl-Coa Deacylase, EC 3.1.2.2, 3.1.2.22
   H2O + Palmitoyl-CoA -> CoA + H+ + Palmitate  (cytosol)
   Genes: amr:AM1_5232

18. (3S)-3-Hydroxyacyl-CoA:NAD+ oxidoreductase, EC 1.1.1.-, 1.1.1.211, 1.1.1.35
   (S)-3-Hydroxyacyl-CoA + NAD <-> 3-Oxoacyl-CoA + NADH + H+  (cytosol)
   Genes: nod:FOH10_24390

19. 3-Hydroxyacyl-Coa Dehydrogenase (C10:0), EC 1.1.1.211, 1.1.1.35
   NADH + H+ + 3-Oxodecanoyl-CoA <-> NAD + (S)-Hydroxydecanoyl-CoA  (cytosol)
   Genes: nod:FOH10_24390 or cbw:RR42_s3042

20. Enoyl-Coa Hydratase (C10:0), EC 4.2.1.17, 4.2.1.74
   (S)-Hydroxydecanoyl-CoA <-> H2O + (2E)-Decenoyl-CoA  (cytosol)
   Genes: nno:NONO_c03500 or nno:NONO_c62120 or ngv:CDO52_07320 or sok:D0B54_16600 or ntp:CRH09_02190 or fri:FraEuI1c_4268 or msal:DSM43276_00699 or sphr:BSY17_3460 or nno:NONO_c07390 or nno:NONO_c05110 or nno:NONO_c05250 or nsr:NS506_07230 or ntp:CRH09_28830 or noz:DMB37_25035 or ntp:CRH09_35660 or ntp:CRH09_24410 or rcr:NCTC10994_00943 or nsr:NS506_00351 or nsl:BOX37_18305 or ntp:CRH09_06825 or nsl:BOX37_18470 or dex:HWD60_13890 or mmi:MMAR_4758 or nno:NONO_c71900

21. (3S)-3-Hydroxyacyl-CoA hydro-lyase, EC 4.2.1.-, 4.2.1.134, 4.2.1.17
   (S)-3-Hydroxyacyl-CoA <-> H2O + trans-2-Enoyl-CoA  (cytosol)
   Genes: dex:HWD60_13890

Genes: dalk:DSCA_47930, fre:Franean1_3389, ntp:CRH09_02185, ntp:CRH09_32550, ntp:CRH09_03485, reh:H16_A2148, sjp:SJA_C1-02090, nno:NONO_c42070, nad:NCTC11293_00666, ncy:NOCYR_1610, ase:ACPL_5738, nno:NONO_c05180, nno:NONO_c43390, nno:NONO_c74120, nno:NONO_c13420, ntp:CRH09_38785, asd:AS9A_0436, nno:NONO_c37230, nno:NONO_c05320, rcr:NCTC10994_03027, nno:NONO_c10910, ncy:NOCYR_4627, bhz:ACR54_02418, ntp:CRH09_07180, gpo:GPOL_c45480, nno:NONO_c03500, nno:NONO_c62120, ngv:CDO52_07320, sok:D0B54_16600, ntp:CRH09_02190, fri:FraEuI1c_4268, msal:DSM43276_00699, sphr:BSY17_3460, nno:NONO_c07390, nno:NONO_c05110, nno:NONO_c05250, nsr:NS506_07230, ntp:CRH09_28830, noz:DMB37_25035, ntp:CRH09_35660, ntp:CRH09_24410, rcr:NCTC10994_00943, nsr:NS506_00351, nsl:BOX37_18305, ntp:CRH09_06825, nsl:BOX37_18470, dex:HWD60_13890, mmi:MMAR_4758, nno:NONO_c71900, nod:FOH10_24390, cbw:RR42_s3042, amr:AM1_5232

Subsystem: Fatty acid elongation